7,8-dihydroneopterin triphosphate biosynthesis in Desulfitobacterium hafniense Y51

Class: Cofactor biosynthesis. Proteins placed by automatic annotation (unreviewed entries).

Sub-pathway: 7,8-dihydroneopterin triphosphate from GTP
Step 1 of 1: GTP cyclohydrolase I (EC 3.5.4.16). Genes: folE (DSY1825, Q24WH8), folE (DSY0603, Q250A0)
  GTP + H2O = 7,8-dihydroneopterin 3'-triphosphate + formate + H(+) [RHEA:17473]
